# Lipid metabolism > fatty acid biosynthesis > citrate shuttle > MPC pyruvate carrier complex > component MPC1

Organism: Lolium perenne
Source: MapMan bin assignment (PLAZA 5.0)

Genes assigned to this bin (1):
- V3.Lp_chr7_0.1G5822

Identifier: 5.1.1.5.1
Parent bin: Lipid metabolism > fatty acid biosynthesis > citrate shuttle > MPC pyruvate carrier complex
